Organism: Durio zibethinus
Source: MapMan bin assignment (PLAZA 5.0)

Genes assigned to this bin (3):
- Duzib235G0280
- Duzib168G0291
- Duzib187G0335

MapMan bin: Amino acid metabolism > biosynthesis > aspartate family > aspartate-derived amino acids > threonine > threonine synthase
Identifier: 4.1.2.2.7.1
Parent bin: Amino acid metabolism > biosynthesis > aspartate family > aspartate-derived amino acids > threonine
